Metabolism and regulation (part 2 of 3)

Organism: Oryza meyeriana var. granulata
Source: Plant Reactome R-OGR-2744345; GO: metabolic process (GO:0008152)

Inferred computationally, by protein orthology, from the curated rice pathway; names of forms and residue numbers follow that pathway's proteins.

Genes, continued: GrLcomp108710_c1_seq5, GrLcomp108710_c1_seq6, GrLcomp108710_c1_seq7, GrLcomp108710_c1_seq8, GrLcomp108710_c1_seq9, GrLcomp108716_c0_seq1, GrLcomp108716_c0_seq2, GrLcomp108716_c0_seq3, GrLcomp108716_c0_seq4, GrLcomp108744_c0_seq1, GrLcomp108744_c0_seq2, GrLcomp108744_c0_seq3, GrLcomp108744_c0_seq5, GrLcomp108748_c0_seq1, GrLcomp108748_c0_seq2, GrLcomp108748_c0_seq3, GrLcomp108808_c2_seq1, GrLcomp108808_c2_seq10, GrLcomp108808_c2_seq11, GrLcomp108808_c2_seq12, GrLcomp108808_c2_seq13, GrLcomp108808_c2_seq14, GrLcomp108808_c2_seq15, GrLcomp108808_c2_seq16, GrLcomp108808_c2_seq17, GrLcomp108808_c2_seq18, GrLcomp108808_c2_seq19, GrLcomp108808_c2_seq2, GrLcomp108808_c2_seq20, GrLcomp108808_c2_seq21, GrLcomp108808_c2_seq22, GrLcomp108808_c2_seq23, GrLcomp108808_c2_seq24, GrLcomp108808_c2_seq25, GrLcomp108808_c2_seq27, GrLcomp108808_c2_seq3, GrLcomp108808_c2_seq32, GrLcomp108808_c2_seq33, GrLcomp108808_c2_seq4, GrLcomp108808_c2_seq5, GrLcomp108808_c2_seq6, GrLcomp108808_c2_seq7, GrLcomp108808_c2_seq8, GrLcomp108808_c2_seq9, GrLcomp108813_c0_seq3, GrLcomp108813_c0_seq4, GrLcomp108816_c1_seq1, GrLcomp108816_c1_seq10, GrLcomp108816_c1_seq11, GrLcomp108816_c1_seq12, GrLcomp108816_c1_seq13, GrLcomp108816_c1_seq14, GrLcomp108816_c1_seq15, GrLcomp108816_c1_seq16, GrLcomp108816_c1_seq17, GrLcomp108816_c1_seq18, GrLcomp108816_c1_seq19, GrLcomp108816_c1_seq2, GrLcomp108816_c1_seq20, GrLcomp108816_c1_seq3, GrLcomp108816_c1_seq4, GrLcomp108816_c1_seq5, GrLcomp108816_c1_seq6, GrLcomp108816_c1_seq7, GrLcomp108816_c1_seq8, GrLcomp108816_c1_seq9, GrLcomp108817_c0_seq1, GrLcomp108820_c0_seq1, GrLcomp108820_c0_seq10, GrLcomp108820_c0_seq11, GrLcomp108820_c0_seq12, GrLcomp108820_c0_seq13, GrLcomp108820_c0_seq14, GrLcomp108820_c0_seq15, GrLcomp108820_c0_seq16, GrLcomp108820_c0_seq17, GrLcomp108820_c0_seq2, GrLcomp108820_c0_seq3, GrLcomp108820_c0_seq4, GrLcomp108820_c0_seq5, GrLcomp108820_c0_seq6, GrLcomp108820_c0_seq7, GrLcomp108820_c0_seq8, GrLcomp108820_c0_seq9, GrLcomp108839_c1_seq19, GrLcomp108851_c0_seq1, GrLcomp108851_c0_seq3, GrLcomp108861_c0_seq1, GrLcomp108866_c0_seq1, GrLcomp108866_c0_seq2, GrLcomp108879_c1_seq1, GrLcomp108879_c1_seq2, GrLcomp108879_c1_seq3, GrLcomp108921_c0_seq1, GrLcomp108926_c0_seq10, GrLcomp108933_c0_seq1, GrLcomp108948_c2_seq1, GrLcomp108948_c2_seq16, GrLcomp108948_c2_seq18, GrLcomp108948_c2_seq2, GrLcomp108948_c2_seq23, GrLcomp108948_c2_seq4, GrLcomp108948_c2_seq5, GrLcomp108948_c2_seq6, GrLcomp108948_c2_seq8, GrLcomp108996_c0_seq1, GrLcomp109026_c0_seq1, GrLcomp109026_c0_seq2, GrLcomp109026_c0_seq3, GrLcomp109026_c0_seq4, GrLcomp109026_c0_seq5, GrLcomp109026_c0_seq6, GrLcomp109026_c0_seq7, GrLcomp109026_c0_seq8, GrLcomp109038_c0_seq1, GrLcomp109038_c0_seq2, GrLcomp109038_c0_seq3, GrLcomp109038_c0_seq4, GrLcomp109038_c0_seq5, GrLcomp109038_c0_seq6, GrLcomp109046_c0_seq10, GrLcomp109046_c0_seq12, GrLcomp109046_c0_seq13, GrLcomp109046_c0_seq16, GrLcomp109046_c0_seq17, GrLcomp109046_c0_seq18, GrLcomp109046_c0_seq19, GrLcomp109046_c0_seq2, GrLcomp109046_c0_seq20, GrLcomp109046_c0_seq21, GrLcomp109046_c0_seq22, GrLcomp109046_c0_seq23, GrLcomp109046_c0_seq6, GrLcomp109046_c0_seq7, GrLcomp109046_c0_seq8, GrLcomp109057_c0_seq1, GrLcomp109057_c0_seq3, GrLcomp109065_c0_seq1, GrLcomp109089_c0_seq1, GrLcomp109089_c0_seq10, GrLcomp109089_c0_seq11, GrLcomp109089_c0_seq12, GrLcomp109089_c0_seq13, GrLcomp109089_c0_seq14, GrLcomp109089_c0_seq15, GrLcomp109089_c0_seq16, GrLcomp109089_c0_seq18, GrLcomp109089_c0_seq2, GrLcomp109089_c0_seq7, GrLcomp109089_c0_seq8, GrLcomp109089_c0_seq9, GrLcomp109091_c0_seq1, GrLcomp109091_c0_seq2, GrLcomp109102_c0_seq1, GrLcomp109105_c0_seq1, GrLcomp109105_c0_seq10, GrLcomp109105_c0_seq11, GrLcomp109105_c0_seq12, GrLcomp109105_c0_seq13, GrLcomp109105_c0_seq15, GrLcomp109105_c0_seq16, GrLcomp109105_c0_seq3, GrLcomp109105_c0_seq6, GrLcomp109105_c0_seq8, GrLcomp109105_c0_seq9, GrLcomp109113_c1_seq1, GrLcomp109131_c0_seq1, GrLcomp109131_c0_seq10, GrLcomp109131_c0_seq11, GrLcomp109131_c0_seq12, GrLcomp109131_c0_seq2, GrLcomp109131_c0_seq3, GrLcomp109131_c0_seq4, GrLcomp109131_c0_seq5, GrLcomp109131_c0_seq6, GrLcomp109131_c0_seq7, GrLcomp109131_c0_seq8, GrLcomp109131_c0_seq9, GrLcomp109162_c0_seq1, GrLcomp109162_c0_seq2, GrLcomp109162_c0_seq5, GrLcomp109162_c0_seq6, GrLcomp109198_c0_seq1, GrLcomp109198_c0_seq2, GrLcomp109203_c0_seq1, GrLcomp109203_c0_seq2, GrLcomp109214_c0_seq1, GrLcomp109214_c0_seq10, GrLcomp109214_c0_seq2, GrLcomp109214_c0_seq3, GrLcomp109214_c0_seq4, GrLcomp109214_c0_seq5, GrLcomp109214_c0_seq6, GrLcomp109214_c0_seq8, GrLcomp109214_c0_seq9, GrLcomp109221_c0_seq6, GrLcomp109301_c0_seq1, GrLcomp109311_c0_seq2, GrLcomp109311_c0_seq3, GrLcomp109346_c0_seq1, GrLcomp109346_c0_seq2, GrLcomp109346_c0_seq4, GrLcomp109346_c0_seq5, GrLcomp109378_c0_seq13, GrLcomp109378_c0_seq14, GrLcomp109378_c0_seq18, GrLcomp109378_c0_seq19, GrLcomp109378_c0_seq20, GrLcomp109378_c0_seq21, GrLcomp109378_c0_seq23, GrLcomp109378_c0_seq30, GrLcomp109378_c0_seq32, GrLcomp109378_c0_seq35, GrLcomp109378_c0_seq36, GrLcomp109378_c0_seq4, GrLcomp109378_c0_seq40, GrLcomp109378_c0_seq41, GrLcomp109378_c0_seq43, GrLcomp109378_c0_seq44, GrLcomp109378_c0_seq45, GrLcomp109378_c0_seq46, GrLcomp109378_c0_seq47, GrLcomp109378_c0_seq48, GrLcomp109378_c0_seq49, GrLcomp109378_c0_seq50, GrLcomp109378_c0_seq51, GrLcomp109378_c0_seq52, GrLcomp109378_c0_seq53, GrLcomp109378_c0_seq54, GrLcomp109378_c0_seq55, GrLcomp109378_c0_seq56, GrLcomp109378_c0_seq57, GrLcomp109378_c0_seq60, GrLcomp109378_c0_seq7, GrLcomp109378_c0_seq8, GrLcomp109381_c1_seq4, GrLcomp109381_c1_seq5, GrLcomp109381_c1_seq7, GrLcomp109381_c1_seq8, GrLcomp109405_c1_seq3, GrLcomp109435_c0_seq3, GrLcomp109435_c0_seq6, GrLcomp109450_c0_seq1, GrLcomp109450_c0_seq15, GrLcomp109450_c0_seq16, GrLcomp109450_c0_seq2, GrLcomp109450_c0_seq23, GrLcomp109450_c0_seq26, GrLcomp109450_c0_seq3, GrLcomp109450_c0_seq39, GrLcomp109450_c0_seq40, GrLcomp109450_c0_seq41, GrLcomp109450_c0_seq42, GrLcomp109450_c0_seq62, GrLcomp109450_c0_seq70, GrLcomp109450_c0_seq71, GrLcomp109450_c0_seq74, GrLcomp109456_c0_seq1, GrLcomp109456_c0_seq4, GrLcomp109470_c0_seq1, GrLcomp109470_c0_seq2, GrLcomp109470_c0_seq6, GrLcomp109470_c0_seq8, GrLcomp109498_c0_seq1, GrLcomp109498_c0_seq2, GrLcomp109513_c0_seq19, GrLcomp109539_c0_seq1, GrLcomp109546_c0_seq5, GrLcomp109546_c0_seq6, GrLcomp109546_c0_seq7, GrLcomp109561_c0_seq1, GrLcomp109561_c0_seq2, GrLcomp109561_c0_seq3, GrLcomp109568_c0_seq1, GrLcomp109568_c0_seq2, GrLcomp109568_c0_seq3, GrLcomp109568_c0_seq4, GrLcomp109568_c0_seq5, GrLcomp109568_c0_seq6, GrLcomp109607_c0_seq1, GrLcomp109607_c0_seq2, GrLcomp109607_c0_seq3, GrLcomp109607_c0_seq4, GrLcomp109607_c0_seq7, GrLcomp109614_c0_seq1, GrLcomp109614_c0_seq2, GrLcomp109614_c0_seq3, GrLcomp109614_c0_seq4, GrLcomp109614_c0_seq5, GrLcomp109616_c0_seq1, GrLcomp109616_c0_seq10, GrLcomp109616_c0_seq11, GrLcomp109616_c0_seq12, GrLcomp109616_c0_seq13, GrLcomp109616_c0_seq2, GrLcomp109616_c0_seq3, GrLcomp109616_c0_seq4, GrLcomp109616_c0_seq5, GrLcomp109616_c0_seq6, GrLcomp109616_c0_seq7, GrLcomp109616_c0_seq8, GrLcomp109616_c0_seq9, GrLcomp109620_c0_seq24, GrLcomp109620_c0_seq25, GrLcomp109620_c0_seq31, GrLcomp109638_c0_seq1, GrLcomp109638_c0_seq2, GrLcomp109638_c0_seq3, GrLcomp109638_c0_seq4, GrLcomp109644_c0_seq2, GrLcomp109647_c0_seq1, GrLcomp109647_c0_seq2, GrLcomp109664_c0_seq1, GrLcomp109664_c0_seq10, GrLcomp109664_c0_seq11, GrLcomp109664_c0_seq12, GrLcomp109664_c0_seq13, GrLcomp109664_c0_seq14, GrLcomp109664_c0_seq2, GrLcomp109664_c0_seq3, GrLcomp109664_c0_seq4, GrLcomp109664_c0_seq5, GrLcomp109664_c0_seq6, GrLcomp109664_c0_seq7, GrLcomp109664_c0_seq8, GrLcomp109664_c0_seq9, GrLcomp109675_c2_seq1, GrLcomp109675_c2_seq2, GrLcomp109675_c2_seq3, GrLcomp109675_c2_seq4, GrLcomp109675_c2_seq5, GrLcomp109675_c2_seq6, GrLcomp109675_c2_seq7, GrLcomp109675_c2_seq8, GrLcomp109675_c2_seq9, GrLcomp109723_c1_seq1, GrLcomp109723_c1_seq10, GrLcomp109723_c1_seq13, GrLcomp109723_c1_seq16, GrLcomp109723_c1_seq2, GrLcomp109723_c1_seq23, GrLcomp109723_c1_seq24, GrLcomp109723_c1_seq26, GrLcomp109723_c1_seq29, GrLcomp109723_c1_seq3, GrLcomp109723_c1_seq33, GrLcomp109723_c1_seq37, GrLcomp109723_c1_seq38, GrLcomp109723_c1_seq4, GrLcomp109723_c1_seq40, GrLcomp109723_c1_seq41, GrLcomp109723_c1_seq6, GrLcomp109723_c1_seq7, GrLcomp109727_c1_seq19, GrLcomp109727_c1_seq34, GrLcomp109761_c0_seq7, GrLcomp109777_c0_seq1, GrLcomp109777_c0_seq2, GrLcomp109777_c0_seq3, GrLcomp109777_c0_seq4, GrLcomp109777_c0_seq5, GrLcomp109796_c0_seq10, GrLcomp109796_c0_seq11, GrLcomp109796_c0_seq15, GrLcomp109796_c0_seq2, GrLcomp109796_c0_seq4, GrLcomp109796_c0_seq6, GrLcomp109796_c0_seq7, GrLcomp109796_c0_seq8, GrLcomp109796_c0_seq9, GrLcomp109804_c1_seq1, GrLcomp109804_c1_seq10, GrLcomp109804_c1_seq11, GrLcomp109804_c1_seq2, GrLcomp109804_c1_seq3, GrLcomp109804_c1_seq4, GrLcomp109804_c1_seq5, GrLcomp109804_c1_seq6, GrLcomp109804_c1_seq7, GrLcomp109804_c1_seq8, GrLcomp109804_c1_seq9, GrLcomp109848_c0_seq1, GrLcomp109848_c0_seq10, GrLcomp109848_c0_seq11, GrLcomp109848_c0_seq12, GrLcomp109848_c0_seq14, GrLcomp109848_c0_seq19, GrLcomp109848_c0_seq2, GrLcomp109848_c0_seq20, GrLcomp109848_c0_seq22, GrLcomp109848_c0_seq23, GrLcomp109848_c0_seq24, GrLcomp109848_c0_seq25, GrLcomp109848_c0_seq28, GrLcomp109848_c0_seq3, GrLcomp109848_c0_seq30, GrLcomp109848_c0_seq32, GrLcomp109848_c0_seq34, GrLcomp109848_c0_seq36, GrLcomp109848_c0_seq38, GrLcomp109848_c0_seq39, GrLcomp109848_c0_seq4, GrLcomp109848_c0_seq41, GrLcomp109848_c0_seq45, GrLcomp109848_c0_seq5, GrLcomp109848_c0_seq6, GrLcomp109848_c0_seq8, GrLcomp109881_c0_seq1, GrLcomp109885_c0_seq1, GrLcomp109885_c0_seq10, GrLcomp109885_c0_seq11, GrLcomp109885_c0_seq15, GrLcomp109885_c0_seq17, GrLcomp109885_c0_seq19, GrLcomp109885_c0_seq23, GrLcomp109885_c0_seq27, GrLcomp109885_c0_seq28, GrLcomp109885_c0_seq3, GrLcomp109885_c0_seq31, GrLcomp109885_c0_seq4, GrLcomp109885_c0_seq5, GrLcomp109885_c0_seq9, GrLcomp109887_c0_seq2, GrLcomp109888_c0_seq1, GrLcomp109888_c0_seq10, GrLcomp109888_c0_seq11, GrLcomp109888_c0_seq12, GrLcomp109888_c0_seq13, GrLcomp109888_c0_seq14, GrLcomp109888_c0_seq15, GrLcomp109888_c0_seq18, GrLcomp109888_c0_seq2, GrLcomp109888_c0_seq3, GrLcomp109888_c0_seq4, GrLcomp109888_c0_seq5, GrLcomp109888_c0_seq6, GrLcomp109888_c0_seq7, GrLcomp109888_c0_seq8, GrLcomp109888_c0_seq9, GrLcomp109896_c1_seq1, GrLcomp109896_c1_seq2, GrLcomp109896_c1_seq3, GrLcomp109896_c1_seq4, GrLcomp109906_c0_seq10, GrLcomp109906_c0_seq11, GrLcomp109906_c0_seq12, GrLcomp109906_c0_seq7, GrLcomp109906_c0_seq8, GrLcomp109906_c0_seq9, GrLcomp109909_c0_seq16, GrLcomp109909_c0_seq39, GrLcomp109911_c0_seq12, GrLcomp109911_c0_seq13, GrLcomp109911_c0_seq14, GrLcomp109911_c0_seq15, GrLcomp109911_c0_seq16, GrLcomp109911_c0_seq18, GrLcomp109922_c1_seq1, GrLcomp109922_c1_seq2, GrLcomp109922_c1_seq3, GrLcomp109922_c1_seq4, GrLcomp109922_c1_seq5, GrLcomp109922_c1_seq6, GrLcomp109922_c1_seq9, GrLcomp109941_c0_seq1, GrLcomp109941_c0_seq10, GrLcomp109941_c0_seq11, GrLcomp109941_c0_seq12, GrLcomp109941_c0_seq2, GrLcomp109941_c0_seq3, GrLcomp109941_c0_seq4, GrLcomp109941_c0_seq5, GrLcomp109941_c0_seq6, GrLcomp109941_c0_seq7, GrLcomp109941_c0_seq8, GrLcomp109941_c0_seq9, GrLcomp109950_c1_seq1, GrLcomp109950_c1_seq2, GrLcomp109960_c0_seq11, GrLcomp109960_c0_seq12, GrLcomp109960_c0_seq13, GrLcomp109960_c0_seq14, GrLcomp109960_c0_seq15, GrLcomp109960_c0_seq16, GrLcomp109960_c0_seq17, GrLcomp109960_c0_seq18, GrLcomp109960_c0_seq19, GrLcomp109960_c0_seq20, GrLcomp109960_c0_seq21, GrLcomp109960_c0_seq22, GrLcomp109960_c0_seq23, GrLcomp109960_c0_seq24, GrLcomp109960_c0_seq25, GrLcomp109960_c0_seq26, GrLcomp109960_c0_seq27, GrLcomp109960_c0_seq28, GrLcomp109960_c0_seq29, GrLcomp109960_c0_seq30, GrLcomp109960_c0_seq31, GrLcomp109960_c0_seq32, GrLcomp109960_c0_seq33, GrLcomp109960_c0_seq34, GrLcomp109960_c0_seq35, GrLcomp109960_c0_seq36, GrLcomp109960_c0_seq37, GrLcomp109960_c0_seq38, GrLcomp109960_c0_seq39, GrLcomp109960_c0_seq40, GrLcomp109960_c0_seq41, GrLcomp109960_c0_seq42, GrLcomp109960_c0_seq43, GrLcomp109960_c0_seq44, GrLcomp109960_c0_seq45, GrLcomp109998_c0_seq11, GrLcomp109998_c0_seq2, GrLcomp109998_c0_seq24, GrLcomp109998_c0_seq4, GrLcomp109998_c0_seq8, GrLcomp110007_c0_seq1, GrLcomp110007_c0_seq2, GrLcomp110007_c0_seq5, GrLcomp110012_c0_seq45, GrLcomp110022_c0_seq14, GrLcomp110042_c0_seq1, GrLcomp110042_c0_seq10, GrLcomp110042_c0_seq11, GrLcomp110042_c0_seq12, GrLcomp110042_c0_seq13, GrLcomp110042_c0_seq14, GrLcomp110042_c0_seq15, GrLcomp110042_c0_seq16, GrLcomp110042_c0_seq17, GrLcomp110042_c0_seq18, GrLcomp110042_c0_seq19, GrLcomp110042_c0_seq2, GrLcomp110042_c0_seq20, GrLcomp110042_c0_seq3, GrLcomp110042_c0_seq4, GrLcomp110042_c0_seq7, GrLcomp110042_c0_seq8, GrLcomp110062_c0_seq1, GrLcomp110062_c0_seq10, GrLcomp110062_c0_seq11, GrLcomp110062_c0_seq12, GrLcomp110062_c0_seq13, GrLcomp110062_c0_seq14, GrLcomp110062_c0_seq15, GrLcomp110062_c0_seq16, GrLcomp110062_c0_seq17, GrLcomp110062_c0_seq18, GrLcomp110062_c0_seq19, GrLcomp110062_c0_seq2, GrLcomp110062_c0_seq20, GrLcomp110062_c0_seq21, GrLcomp110062_c0_seq22, GrLcomp110062_c0_seq23, GrLcomp110062_c0_seq24, GrLcomp110062_c0_seq25, GrLcomp110062_c0_seq26, GrLcomp110062_c0_seq27, GrLcomp110062_c0_seq28, GrLcomp110062_c0_seq29, GrLcomp110062_c0_seq3, GrLcomp110062_c0_seq30, GrLcomp110062_c0_seq31, GrLcomp110062_c0_seq32, GrLcomp110062_c0_seq33, GrLcomp110062_c0_seq34, GrLcomp110062_c0_seq35, GrLcomp110062_c0_seq36, GrLcomp110062_c0_seq37, GrLcomp110062_c0_seq38, GrLcomp110062_c0_seq39, GrLcomp110062_c0_seq4, GrLcomp110062_c0_seq40, GrLcomp110062_c0_seq41, GrLcomp110062_c0_seq42, GrLcomp110062_c0_seq43, GrLcomp110062_c0_seq44, GrLcomp110062_c0_seq45, GrLcomp110062_c0_seq46, GrLcomp110062_c0_seq47, GrLcomp110062_c0_seq48, GrLcomp110062_c0_seq49, GrLcomp110062_c0_seq5, GrLcomp110062_c0_seq50, GrLcomp110062_c0_seq51, GrLcomp110062_c0_seq52, GrLcomp110062_c0_seq53, GrLcomp110062_c0_seq54, GrLcomp110062_c0_seq55, GrLcomp110062_c0_seq56, GrLcomp110062_c0_seq57, GrLcomp110062_c0_seq58, GrLcomp110062_c0_seq59, GrLcomp110062_c0_seq6, GrLcomp110062_c0_seq60, GrLcomp110062_c0_seq61, GrLcomp110062_c0_seq62, GrLcomp110062_c0_seq63, GrLcomp110062_c0_seq64, GrLcomp110062_c0_seq65, GrLcomp110062_c0_seq66, GrLcomp110062_c0_seq67, GrLcomp110062_c0_seq68, GrLcomp110062_c0_seq69, GrLcomp110062_c0_seq7, GrLcomp110062_c0_seq70, GrLcomp110062_c0_seq71, GrLcomp110062_c0_seq72, GrLcomp110062_c0_seq73, GrLcomp110062_c0_seq74, GrLcomp110062_c0_seq75, GrLcomp110062_c0_seq76, GrLcomp110062_c0_seq77, GrLcomp110062_c0_seq78, GrLcomp110062_c0_seq79, GrLcomp110062_c0_seq8, GrLcomp110062_c0_seq80, GrLcomp110062_c0_seq81, GrLcomp110062_c0_seq82, GrLcomp110062_c0_seq83, GrLcomp110062_c0_seq84, GrLcomp110062_c0_seq85, GrLcomp110062_c0_seq86, GrLcomp110062_c0_seq87, GrLcomp110062_c0_seq88, GrLcomp110062_c0_seq89, GrLcomp110062_c0_seq9, GrLcomp110062_c0_seq90, GrLcomp110062_c0_seq91, GrLcomp110068_c1_seq10, GrLcomp110068_c1_seq2, GrLcomp110068_c1_seq4, GrLcomp110068_c1_seq5, GrLcomp110068_c1_seq6, GrLcomp110068_c1_seq7, GrLcomp110068_c1_seq8, GrLcomp110068_c1_seq9, GrLcomp110102_c0_seq1, GrLcomp110102_c0_seq2, GrLcomp110102_c0_seq3, GrLcomp110102_c0_seq4, GrLcomp110107_c0_seq1, GrLcomp110107_c0_seq10, GrLcomp110107_c0_seq11, GrLcomp110107_c0_seq12, GrLcomp110107_c0_seq2, GrLcomp110107_c0_seq3, GrLcomp110107_c0_seq4, GrLcomp110107_c0_seq5, GrLcomp110107_c0_seq6, GrLcomp110107_c0_seq7, GrLcomp110107_c0_seq8, GrLcomp110107_c0_seq9, GrLcomp110122_c0_seq1, GrLcomp110122_c0_seq2, GrLcomp110144_c0_seq1, GrLcomp110144_c0_seq2, GrLcomp110144_c0_seq3, GrLcomp110144_c0_seq4, GrLcomp110144_c0_seq5, GrLcomp110153_c0_seq10, GrLcomp110153_c0_seq11, GrLcomp110153_c0_seq12, GrLcomp110153_c0_seq13, GrLcomp110153_c0_seq14, GrLcomp110153_c0_seq15, GrLcomp110153_c0_seq16, GrLcomp110153_c0_seq17, GrLcomp110153_c0_seq18, GrLcomp110153_c0_seq19, GrLcomp110153_c0_seq20, GrLcomp110153_c0_seq21, GrLcomp110153_c0_seq22, GrLcomp110153_c0_seq23, GrLcomp110153_c0_seq24, GrLcomp110153_c0_seq25, GrLcomp110153_c0_seq26, GrLcomp110153_c0_seq27, GrLcomp110153_c0_seq28, GrLcomp110153_c0_seq29, GrLcomp110153_c0_seq30, GrLcomp110153_c0_seq31, GrLcomp110153_c0_seq32, GrLcomp110153_c0_seq33, GrLcomp110153_c0_seq34, GrLcomp110153_c0_seq35, GrLcomp110153_c0_seq36, GrLcomp110153_c0_seq41, GrLcomp110153_c0_seq42, GrLcomp110153_c0_seq43, GrLcomp110153_c0_seq44, GrLcomp110153_c0_seq5, GrLcomp110153_c0_seq6, GrLcomp110153_c0_seq7, GrLcomp110153_c0_seq8, GrLcomp110153_c0_seq9, GrLcomp110157_c1_seq1, GrLcomp110157_c1_seq10, GrLcomp110157_c1_seq2, GrLcomp110157_c1_seq4, GrLcomp110157_c1_seq8, GrLcomp110157_c1_seq9, GrLcomp110212_c0_seq58, GrLcomp110219_c0_seq1, GrLcomp110219_c0_seq10, GrLcomp110219_c0_seq11, GrLcomp110219_c0_seq12, GrLcomp110219_c0_seq13, GrLcomp110219_c0_seq14, GrLcomp110219_c0_seq15, GrLcomp110219_c0_seq16, GrLcomp110219_c0_seq17, GrLcomp110219_c0_seq18, GrLcomp110219_c0_seq19, GrLcomp110219_c0_seq2, GrLcomp110219_c0_seq20, GrLcomp110219_c0_seq21, GrLcomp110219_c0_seq22, GrLcomp110219_c0_seq3, GrLcomp110219_c0_seq4, GrLcomp110219_c0_seq5, GrLcomp110219_c0_seq6, GrLcomp110219_c0_seq7, GrLcomp110219_c0_seq8, GrLcomp110219_c0_seq9, GrLcomp110309_c0_seq15, GrLcomp111118_c0_seq1, GrLcomp111211_c0_seq1, GrLcomp111215_c0_seq1, GrLcomp111289_c0_seq1, GrLcomp111525_c0_seq1, GrLcomp112331_c0_seq1, GrLcomp112382_c0_seq1, GrLcomp112789_c0_seq1, GrLcomp113300_c0_seq1, GrLcomp113617_c0_seq1, GrLcomp113775_c0_seq1, GrLcomp113841_c0_seq1, GrLcomp113934_c0_seq1, GrLcomp114009_c0_seq1, GrLcomp114202_c0_seq1, GrLcomp114936_c0_seq1, GrLcomp115534_c1_seq1, GrLcomp115537_c0_seq1, GrLcomp115800_c0_seq1, GrLcomp116025_c0_seq1, GrLcomp117880_c0_seq1, GrLcomp119903_c0_seq1, GrLcomp119979_c0_seq1, GrLcomp120499_c0_seq1, GrLcomp120981_c0_seq1, GrLcomp121930_c0_seq1, GrLcomp123122_c0_seq1, GrLcomp123731_c0_seq1, GrLcomp124167_c0_seq1, GrLcomp126003_c0_seq1, GrLcomp126651_c0_seq1, GrLcomp126852_c0_seq1, GrLcomp12731_c0_seq1, GrLcomp127741_c0_seq1, GrLcomp128058_c0_seq1, GrLcomp128604_c0_seq1, GrLcomp129331_c0_seq1, GrLcomp1316635_c0_seq1, GrLcomp1334157_c0_seq1, GrLcomp136634_c0_seq1, GrLcomp137587_c0_seq1, GrLcomp139703_c0_seq1, GrLcomp141587_c0_seq1, GrLcomp147131_c0_seq1, GrLcomp147834_c0_seq1, GrLcomp1493371_c0_seq1, GrLcomp149378_c0_seq1, GrLcomp150142_c0_seq1, GrLcomp155940_c0_seq1, GrLcomp158034_c0_seq1, GrLcomp161070_c0_seq1, GrLcomp162258_c0_seq1, GrLcomp1661065_c0_seq1, GrLcomp167703_c0_seq1, GrLcomp1705916_c0_seq1, GrLcomp17075_c0_seq1, GrLcomp1762435_c0_seq1, GrLcomp17680_c0_seq1, GrLcomp1770198_c0_seq1, GrLcomp1891442_c0_seq1, GrLcomp1893028_c0_seq1, GrLcomp19227_c0_seq1, GrLcomp20074_c0_seq1, GrLcomp2026826_c0_seq1, GrLcomp213047_c0_seq1, GrLcomp21787_c0_seq1, GrLcomp2206752_c0_seq1, GrLcomp2228726_c0_seq1, GrLcomp23293_c0_seq1, GrLcomp2373884_c0_seq1, GrLcomp23786_c0_seq1, GrLcomp2453062_c0_seq1, GrLcomp2610876_c0_seq1, GrLcomp26714_c0_seq1, GrLcomp28817_c0_seq1, GrLcomp29426_c0_seq1, GrLcomp29426_c0_seq2, GrLcomp29436_c0_seq1, GrLcomp29474_c0_seq1, GrLcomp29482_c0_seq1, GrLcomp29509_c0_seq1, GrLcomp29518_c0_seq1, GrLcomp29544_c0_seq1, GrLcomp29579_c0_seq1, GrLcomp29693_c0_seq1, GrLcomp29708_c0_seq1, GrLcomp29717_c0_seq1, GrLcomp29745_c0_seq1, GrLcomp29783_c1_seq1, GrLcomp29783_c1_seq2, GrLcomp29836_c0_seq1, GrLcomp29876_c0_seq1, GrLcomp29904_c0_seq1, GrLcomp29915_c0_seq1, GrLcomp29918_c0_seq1, GrLcomp29938_c0_seq1, GrLcomp29966_c0_seq1, GrLcomp29989_c0_seq1, GrLcomp30031_c0_seq1, GrLcomp30038_c0_seq1, GrLcomp30043_c0_seq1, GrLcomp30074_c0_seq1, GrLcomp30141_c0_seq1, GrLcomp30188_c0_seq1, GrLcomp30205_c0_seq1, GrLcomp30240_c0_seq1, GrLcomp30263_c0_seq1, GrLcomp30272_c0_seq1, GrLcomp30280_c0_seq1, GrLcomp30298_c0_seq1, GrLcomp30371_c0_seq1, GrLcomp30394_c0_seq1, GrLcomp30397_c0_seq1, GrLcomp30402_c0_seq1, GrLcomp30407_c0_seq1, GrLcomp30507_c0_seq1, GrLcomp30529_c0_seq1, GrLcomp3053339_c0_seq1, GrLcomp3063657_c0_seq1, GrLcomp30641_c0_seq1, GrLcomp30686_c0_seq1, GrLcomp30868_c0_seq1, GrLcomp30900_c0_seq1, GrLcomp30914_c0_seq1, GrLcomp31022_c0_seq1, GrLcomp31056_c0_seq1, GrLcomp31073_c1_seq1, GrLcomp31075_c0_seq1, GrLcomp31110_c0_seq1, GrLcomp31196_c0_seq1, GrLcomp31242_c0_seq1, GrLcomp31270_c0_seq1, GrLcomp31548_c0_seq1, GrLcomp3191095_c0_seq1, GrLcomp32160_c0_seq1, GrLcomp3248810_c0_seq1, GrLcomp32766_c0_seq1, GrLcomp32952_c0_seq1, GrLcomp33090_c0_seq1, GrLcomp33100_c0_seq1, GrLcomp33343_c0_seq1, GrLcomp33540_c0_seq1, GrLcomp33897_c0_seq1, GrLcomp33922_c0_seq1, GrLcomp34493_c0_seq1, GrLcomp34574_c0_seq1, GrLcomp34778_c0_seq1, GrLcomp35048_c0_seq1, GrLcomp35063_c0_seq1, GrLcomp35313_c0_seq1, GrLcomp35577_c0_seq1, GrLcomp3604_c0_seq1, GrLcomp36333_c0_seq1, GrLcomp3687578_c0_seq1, GrLcomp39936_c0_seq1, GrLcomp40566_c0_seq1, GrLcomp41326_c0_seq1, GrLcomp41336_c0_seq1, GrLcomp42620_c0_seq1, GrLcomp43232_c0_seq1, GrLcomp44755_c0_seq1, GrLcomp44843_c0_seq1, GrLcomp45158_c0_seq1, GrLcomp46887_c0_seq1, GrLcomp46887_c0_seq2, GrLcomp47200_c0_seq1, GrLcomp47324_c0_seq1, GrLcomp4835389_c0_seq1, GrLcomp48450_c0_seq1, GrLcomp48790_c0_seq1, GrLcomp5002254_c0_seq1, GrLcomp50548_c0_seq1, GrLcomp50966_c0_seq1, GrLcomp51574_c0_seq1, GrLcomp52074_c0_seq1, GrLcomp52074_c0_seq2, GrLcomp5325530_c0_seq1, GrLcomp53427_c0_seq1, GrLcomp53593_c0_seq1, GrLcomp53593_c0_seq2, GrLcomp53854_c0_seq1, GrLcomp53854_c0_seq2, GrLcomp53958_c0_seq1, GrLcomp53958_c0_seq2, GrLcomp54514_c0_seq1, GrLcomp54593_c0_seq1, GrLcomp55295_c0_seq1, GrLcomp55607_c0_seq1, GrLcomp56045_c0_seq1, GrLcomp56455_c0_seq1, GrLcomp57247_c0_seq1, GrLcomp5742452_c0_seq1, GrLcomp57468_c0_seq1, GrLcomp57545_c0_seq1, GrLcomp57545_c0_seq2, GrLcomp57578_c0_seq1, GrLcomp57674_c0_seq1, GrLcomp57674_c0_seq2, GrLcomp57755_c0_seq1, GrLcomp57791_c0_seq1, GrLcomp57862_c0_seq1, GrLcomp57863_c0_seq1, GrLcomp57863_c0_seq2, GrLcomp58001_c0_seq1, GrLcomp58049_c0_seq1, GrLcomp58079_c0_seq1, GrLcomp58079_c0_seq2, GrLcomp58102_c0_seq1, GrLcomp58110_c0_seq1, GrLcomp58146_c0_seq1, GrLcomp58192_c0_seq1, GrLcomp58192_c0_seq2, GrLcomp58238_c0_seq1, GrLcomp58298_c0_seq1, GrLcomp58309_c0_seq1, GrLcomp58327_c0_seq2, GrLcomp58393_c0_seq1, GrLcomp58471_c0_seq1, GrLcomp58471_c0_seq2, GrLcomp58484_c0_seq1, GrLcomp58513_c0_seq1, GrLcomp58582_c0_seq1, GrLcomp58582_c0_seq2, GrLcomp58582_c0_seq3, GrLcomp58617_c0_seq1, GrLcomp58754_c0_seq1, GrLcomp58793_c0_seq1, GrLcomp58849_c0_seq1, GrLcomp58919_c0_seq1, GrLcomp58940_c0_seq1, GrLcomp58978_c0_seq1, GrLcomp59032_c0_seq1, GrLcomp59073_c0_seq1, GrLcomp59081_c0_seq1, GrLcomp59231_c0_seq1, GrLcomp59270_c1_seq1, GrLcomp59274_c0_seq1, GrLcomp59289_c0_seq1, GrLcomp59414_c0_seq1, GrLcomp59443_c0_seq1, GrLcomp59523_c0_seq1, GrLcomp59579_c0_seq1, GrLcomp59615_c0_seq1, GrLcomp59653_c0_seq1, GrLcomp59797_c0_seq1, GrLcomp59874_c0_seq1, GrLcomp59924_c0_seq1, GrLcomp59924_c0_seq2, GrLcomp59967_c0_seq1, GrLcomp60055_c0_seq1, GrLcomp60091_c0_seq1, GrLcomp60108_c0_seq1, GrLcomp60115_c0_seq1, GrLcomp60147_c0_seq1, GrLcomp60148_c0_seq1, GrLcomp60152_c0_seq1, GrLcomp60236_c0_seq1, GrLcomp60255_c0_seq1, GrLcomp60525_c0_seq1, GrLcomp60525_c0_seq2, GrLcomp60525_c0_seq3, GrLcomp60525_c0_seq4, GrLcomp60589_c0_seq1, GrLcomp60589_c0_seq2, GrLcomp60599_c0_seq1, GrLcomp60713_c0_seq1, GrLcomp60744_c0_seq1, GrLcomp60744_c0_seq2, GrLcomp60786_c0_seq1, GrLcomp60799_c0_seq1, GrLcomp60816_c0_seq1, GrLcomp60892_c0_seq1, GrLcomp61000_c0_seq1, GrLcomp61070_c0_seq1, GrLcomp61115_c0_seq1, GrLcomp61180_c0_seq1, GrLcomp61209_c0_seq1, GrLcomp61318_c0_seq1, GrLcomp61318_c0_seq2, GrLcomp61386_c0_seq1, GrLcomp61392_c0_seq1, GrLcomp61457_c0_seq1, GrLcomp61457_c0_seq2, GrLcomp61458_c0_seq1, GrLcomp61542_c0_seq1, GrLcomp61606_c0_seq1, GrLcomp61844_c0_seq1, GrLcomp61889_c0_seq1, GrLcomp61905_c0_seq1, GrLcomp61966_c0_seq1, GrLcomp62031_c0_seq1, GrLcomp62157_c0_seq1, GrLcomp62182_c0_seq1, GrLcomp62368_c0_seq1, GrLcomp62469_c0_seq1, GrLcomp62489_c0_seq1, GrLcomp62615_c0_seq1, GrLcomp62624_c0_seq1, GrLcomp62643_c0_seq1, GrLcomp62645_c0_seq1, GrLcomp62647_c0_seq1, GrLcomp62688_c0_seq1, GrLcomp62688_c0_seq2, GrLcomp62908_c0_seq1, GrLcomp62908_c0_seq2, GrLcomp62959_c0_seq1, GrLcomp62988_c0_seq1, GrLcomp62988_c0_seq2, GrLcomp63315_c0_seq1, GrLcomp63552_c0_seq2, GrLcomp63623_c0_seq1, GrLcomp63623_c0_seq2, GrLcomp63770_c0_seq1, GrLcomp64141_c0_seq1, GrLcomp64541_c0_seq1, GrLcomp64582_c0_seq1, GrLcomp64810_c0_seq1, GrLcomp65287_c0_seq1, GrLcomp65452_c0_seq1, GrLcomp65452_c0_seq2, GrLcomp66271_c0_seq1, GrLcomp66630_c0_seq1, GrLcomp66630_c0_seq2, GrLcomp66646_c0_seq1, GrLcomp66882_c0_seq1, GrLcomp68048_c0_seq1, GrLcomp68075_c0_seq1, GrLcomp68373_c0_seq1, GrLcomp68492_c0_seq1, GrLcomp68672_c0_seq1, GrLcomp68672_c0_seq2, GrLcomp69005_c0_seq1, GrLcomp69064_c0_seq1, GrLcomp69148_c0_seq1, GrLcomp694319_c0_seq1, GrLcomp69639_c0_seq1, GrLcomp69639_c0_seq2, GrLcomp70237_c0_seq1, GrLcomp7040_c0_seq1, GrLcomp70460_c0_seq1, GrLcomp70659_c0_seq1, GrLcomp71299_c0_seq1, GrLcomp71651_c0_seq1, GrLcomp71668_c0_seq1, GrLcomp72162_c0_seq1, GrLcomp72621_c0_seq1, GrLcomp72814_c0_seq1, GrLcomp72921_c0_seq1, GrLcomp73205_c0_seq1, GrLcomp73232_c0_seq1, GrLcomp73232_c0_seq2, GrLcomp73578_c0_seq1, GrLcomp73578_c0_seq2, GrLcomp73587_c0_seq1, GrLcomp73587_c0_seq2, GrLcomp73587_c0_seq3, GrLcomp73649_c0_seq1, GrLcomp74031_c0_seq1, GrLcomp74031_c0_seq2, GrLcomp74053_c0_seq1, GrLcomp74104_c0_seq1, GrLcomp74757_c0_seq1, GrLcomp74880_c0_seq1, GrLcomp75249_c0_seq1, GrLcomp75249_c0_seq2, GrLcomp75383_c0_seq1, GrLcomp75431_c0_seq1, GrLcomp75431_c0_seq2, GrLcomp75431_c0_seq3, GrLcomp75431_c0_seq4, GrLcomp75464_c0_seq1, GrLcomp75464_c0_seq2, GrLcomp75464_c0_seq4, GrLcomp75707_c0_seq1, GrLcomp75707_c0_seq2, GrLcomp75715_c0_seq1, GrLcomp75779_c0_seq1, GrLcomp75830_c0_seq1, GrLcomp75830_c0_seq2, GrLcomp75861_c0_seq1, GrLcomp75937_c0_seq1, GrLcomp75937_c0_seq2, GrLcomp75937_c0_seq3, GrLcomp75937_c0_seq4, GrLcomp75948_c0_seq1, GrLcomp75969_c0_seq1, GrLcomp76050_c0_seq1, GrLcomp76065_c0_seq1, GrLcomp76067_c0_seq1, GrLcomp76067_c0_seq2, GrLcomp76132_c0_seq1, GrLcomp76163_c0_seq1, GrLcomp76163_c0_seq2, GrLcomp76249_c0_seq1, GrLcomp76282_c0_seq1, GrLcomp76282_c0_seq2, GrLcomp76282_c0_seq3, GrLcomp76415_c0_seq1, GrLcomp76443_c0_seq1, GrLcomp76530_c0_seq1, GrLcomp76554_c0_seq1, GrLcomp76594_c0_seq1, GrLcomp76638_c0_seq1, GrLcomp76668_c0_seq1, GrLcomp76716_c0_seq1, GrLcomp76724_c0_seq2, GrLcomp76750_c0_seq1, GrLcomp76823_c0_seq1, GrLcomp76823_c0_seq2, GrLcomp76900_c0_seq1, GrLcomp76910_c0_seq1, GrLcomp76937_c0_seq1, GrLcomp76943_c0_seq1, GrLcomp76972_c0_seq1, GrLcomp76978_c0_seq1, GrLcomp76989_c0_seq1, GrLcomp76989_c0_seq2, GrLcomp77004_c0_seq1, GrLcomp77004_c0_seq2, GrLcomp77103_c0_seq1, GrLcomp77210_c0_seq1, GrLcomp77242_c0_seq1, GrLcomp77242_c0_seq2, GrLcomp77375_c0_seq1, GrLcomp77441_c0_seq1, GrLcomp77441_c0_seq2, GrLcomp77446_c0_seq1, GrLcomp77520_c0_seq1, GrLcomp77537_c0_seq1, GrLcomp77537_c0_seq2, GrLcomp77581_c0_seq1, GrLcomp77648_c0_seq1, GrLcomp77679_c0_seq1, GrLcomp77679_c0_seq2, GrLcomp77714_c0_seq1, GrLcomp77750_c0_seq1, GrLcomp77750_c0_seq2, GrLcomp77816_c0_seq1, GrLcomp77844_c0_seq1, GrLcomp77844_c0_seq3, GrLcomp77922_c0_seq1, GrLcomp77995_c0_seq1, GrLcomp78008_c0_seq1, GrLcomp78017_c0_seq1, GrLcomp78044_c1_seq1, GrLcomp78086_c0_seq1, GrLcomp78090_c0_seq1, GrLcomp78092_c0_seq1, GrLcomp78099_c0_seq1, GrLcomp78105_c0_seq1, GrLcomp78106_c0_seq1, GrLcomp78113_c0_seq1, GrLcomp78113_c0_seq2, GrLcomp78113_c0_seq3, GrLcomp78386_c1_seq2, GrLcomp78425_c0_seq1, GrLcomp78555_c0_seq1, GrLcomp78593_c0_seq1, GrLcomp78607_c0_seq1, GrLcomp78616_c1_seq1, GrLcomp78617_c0_seq1, GrLcomp78682_c0_seq1, GrLcomp78702_c0_seq1, GrLcomp78708_c0_seq1, GrLcomp78708_c0_seq2, GrLcomp78713_c0_seq1, GrLcomp78713_c0_seq2, GrLcomp78721_c0_seq1, GrLcomp78724_c0_seq1, GrLcomp78846_c0_seq1, GrLcomp78865_c0_seq1, GrLcomp78868_c1_seq1, GrLcomp78951_c0_seq1, GrLcomp78953_c0_seq1, GrLcomp78962_c0_seq1, GrLcomp79001_c0_seq1, GrLcomp79037_c0_seq1, GrLcomp79071_c0_seq1, GrLcomp79080_c0_seq1, GrLcomp79155_c0_seq2, GrLcomp79155_c0_seq3, GrLcomp79171_c0_seq1, GrLcomp79301_c0_seq1, GrLcomp79348_c0_seq1, GrLcomp79348_c0_seq2, GrLcomp79364_c0_seq1, GrLcomp79392_c0_seq1, GrLcomp79463_c0_seq1, GrLcomp79469_c0_seq1, GrLcomp79732_c0_seq1, GrLcomp79769_c0_seq1, GrLcomp80025_c0_seq1, GrLcomp80025_c0_seq2, GrLcomp80025_c0_seq3, GrLcomp80025_c0_seq4, GrLcomp80103_c0_seq1, GrLcomp80203_c0_seq1, GrLcomp80203_c0_seq2, GrLcomp80275_c0_seq1, GrLcomp80341_c0_seq1, GrLcomp80341_c0_seq2, GrLcomp80362_c0_seq1, GrLcomp80363_c0_seq1, GrLcomp80637_c0_seq1, GrLcomp80666_c0_seq1, GrLcomp80667_c0_seq1, GrLcomp80667_c0_seq2, GrLcomp80678_c0_seq1, GrLcomp80705_c0_seq1, GrLcomp80780_c0_seq1, GrLcomp80780_c0_seq2, GrLcomp80924_c0_seq1, GrLcomp81050_c0_seq1, GrLcomp81087_c0_seq2, GrLcomp81180_c0_seq1, GrLcomp81235_c0_seq1, GrLcomp81235_c0_seq2, GrLcomp81256_c0_seq1, GrLcomp81268_c0_seq1, GrLcomp81269_c0_seq1, GrLcomp81269_c0_seq2, GrLcomp81280_c0_seq1, GrLcomp81304_c0_seq1, GrLcomp81326_c0_seq1, GrLcomp81365_c0_seq1, GrLcomp81400_c0_seq1, GrLcomp81466_c0_seq1, GrLcomp81495_c0_seq1, GrLcomp81524_c0_seq1, GrLcomp81549_c0_seq1, GrLcomp81549_c0_seq2, GrLcomp81588_c0_seq1, GrLcomp81644_c0_seq1, GrLcomp81671_c0_seq1, GrLcomp81876_c0_seq1, GrLcomp81960_c0_seq1, GrLcomp81960_c0_seq2, GrLcomp81960_c0_seq3, GrLcomp81960_c0_seq4, GrLcomp82005_c0_seq1, GrLcomp82032_c0_seq2, GrLcomp82032_c0_seq3, GrLcomp82048_c0_seq3, GrLcomp82078_c0_seq1, GrLcomp82087_c0_seq1, GrLcomp82103_c0_seq1, GrLcomp82243_c0_seq1, GrLcomp82343_c0_seq1, GrLcomp82347_c0_seq1, GrLcomp82366_c0_seq1, GrLcomp82419_c0_seq1, GrLcomp82419_c0_seq2, GrLcomp82419_c0_seq3, GrLcomp82419_c0_seq4, GrLcomp82419_c0_seq5, GrLcomp82430_c0_seq1, GrLcomp82444_c0_seq1, GrLcomp82459_c0_seq1, GrLcomp82479_c0_seq1, GrLcomp82505_c0_seq1, GrLcomp82505_c0_seq2, GrLcomp82512_c0_seq1, GrLcomp82514_c0_seq1, GrLcomp82524_c0_seq1, GrLcomp82524_c0_seq2, GrLcomp82542_c0_seq1, GrLcomp82550_c0_seq1, GrLcomp82565_c0_seq1, GrLcomp82629_c0_seq1, GrLcomp82646_c0_seq1, GrLcomp82688_c0_seq1, GrLcomp82794_c0_seq1, GrLcomp82824_c0_seq1, GrLcomp82824_c0_seq2, GrLcomp82830_c0_seq2, GrLcomp82830_c0_seq3, GrLcomp82836_c0_seq1, GrLcomp82864_c0_seq1, GrLcomp82866_c0_seq1, GrLcomp82885_c0_seq1